Cell cycle organisation > germline development > gamete fusion > gamete membrane fusogen (HAP2)
Cenchrus purpureus, MapMan bin assignment (PLAZA 5.0)

Identifier: 13.7.2.1
Parent bin: Cell cycle organisation > germline development > gamete fusion

Genes assigned to this bin (3):
- GWHGAORA008995
- GWHGAORA024054
- GWHGAORA047283
